Pathway: Pinene, camphor and geraniol degradation - Chryseobacterium salivictor
KEGG pathway csal00907
Organism: Chryseobacterium salivictor (Prokaryotes > Bacteria > Bacteroidota > Chryseobacterium)
Projected from a reference pathway through KEGG orthologs, so not all of it need apply to this organism.
Only part of this genome's gene assignments is listed here.
Class: Metabolism > Metabolism of terpenoids and polyketides

Reactions
- 3-Hydroxy-3-(4-methylpent-3-en-1-yl)glutaryl-CoA => 7-Methyl-3-oxo-6-octenoyl-CoA. 3-Hydroxy-3-(4-methylpent-3-en-1-yl)glutaryl-CoA <=> 7-Methyl-3-oxo-6-octenoyl-CoA + Acetate (R08090, EC 4.1.3.4). Catalysed by hydroxymethylglutaryl-CoA lyase: yngG (NBC122_00774).
- 7-Methyl-3-oxo-6-octenoyl-CoA => 5-Methylhex-4-enoyl-CoA. 7-Methyl-3-oxo-6-octenoyl-CoA + CoA <=> 5-Methylhex-4-enoyl-CoA + Acetyl-CoA (R08091, EC 2.3.1.16). Catalysed by acetyl-CoA acyltransferase: fadA (NBC122_02218).
- 5-Methyl-3-oxo-4-hexenoyl-CoA => 3-Methylcrotonyl-CoA. 5-Methyl-3-oxo-4-hexenoyl-CoA + CoA <=> 3-Methylcrotonyl-CoA + Acetyl-CoA (R08095, EC 2.3.1.16). Catalysed by acetyl-CoA acyltransferase: fadA.
